Protein modification > phosphorylation > AGC protein kinase superfamily > protein kinase (MAST)
Aquilegia oxysepala, MapMan bin assignment (PLAZA 5.0)

Identifier: 18.4.6.1
Parent bin: Protein modification > phosphorylation > AGC protein kinase superfamily

Genes assigned to this bin (3):
- Aqoxy3G00038
- Aqoxy5G01677
- Aqoxy7G00681
